Pathway: Cytoskeleton in muscle cells - Pseudoliparis swirei (Mariana hadal snailfish)
KEGG pathway pswi04820
Organism: Pseudoliparis swirei (Mariana hadal snailfish) (Eukaryotes > Animals > Fishes > other Teleostei)
Derived from the reference map by orthology, which does not show that the pathway is active here.
Class: Cellular Processes > Cell motility

Genes:
* ampd3a (130193211): AMP deaminase 3 isoform X1 [K01490; EC 3.5.4.6]
* ampd3b (130195976): AMP deaminase 3b isoform X1 [K01490; EC 3.5.4.6]
* ampd1 (130200000): AMP deaminase 1 isoform X1 [K01490; EC 3.5.4.6]
* ampd2b (130200168): AMP deaminase 2 isoform X1 [K01490; EC 3.5.4.6]
* 130207891: AMP deaminase 2-like isoform X1 [K01490; EC 3.5.4.6]
* atp1a2a (130190899): sodium/potassium-transporting ATPase subunit alpha-2 [K01539; EC 7.2.2.13]
* atp1a3a (130192474): sodium/potassium-transporting ATPase subunit alpha-3a isoform X1 [K01539; EC 7.2.2.13]
* 130204676: sodium/potassium-transporting ATPase subunit alpha-1 isoform X1 [K01539; EC 7.2.2.13]
* 130204677: sodium/potassium-transporting ATPase subunit alpha-1 isoform X1 [K01539; EC 7.2.2.13]
* atp1a3b (130213424): sodium/potassium-transporting ATPase subunit alpha-3b isoform X1 [K01539; EC 7.2.2.13]
* atp1b2b (130191913): sodium/potassium-transporting ATPase subunit beta [K01540]
* atp1b1a (130194380): sodium/potassium-transporting ATPase subunit beta [K01540]
* atp1b3a (130197946): sodium/potassium-transporting ATPase subunit beta [K01540]
* 130204691: sodium/potassium-transporting ATPase subunit beta [K01540]
* atp1b4 (130209697): sodium/potassium-transporting ATPase subunit beta [K01540]
* eno1a (130199413): enolase 1a, (alpha) isoform X1 [K01689; EC 4.2.1.11]
* 130202375: gamma-enolase isoform X1 [K01689; EC 4.2.1.11]
* eno1b (130208507): enolase 1b, (alpha) [K01689; EC 4.2.1.11]
* eno3 (130212046): beta-enolase isoform X1 [K01689; EC 4.2.1.11]
* 130213459: enolase-like isoform X1 [K01689; EC 4.2.1.11]
* fmn2b (130204025): formin-2 [K02184]
* fmn2a (130206803): formin-2 [K02184]
* daam2 (130201085): disheveled-associated activator of morphogenesis 2 isoform X1 [K04512]
* 130202465: disheveled-associated activator of morphogenesis 1-like isoform X1 [K04512]
* 130202546: disheveled-associated activator of morphogenesis 1-like [K04512]
* comp (130194412): cartilage oligomeric matrix protein [K04659]
* thbs4a (130196278): thrombospondin-4a [K04659]
* 130204140: thrombospondin-2-like [K04659]
* thbs4b (130205606): thrombospondin-4-B [K04659]
* thbs2a (130207327): thrombospondin-2 isoform X1 [K04659]
* thbs3a (130212715): thrombospondin-3a isoform X1 [K04659]
* dcn (130200773): decorin [K04660]
* lama2 (130202120): laminin subunit alpha-2 isoform X1 [K05637]
* actb2 (130189340): actin, cytoplasmic 2 [K05692]
* actb1 (130190730): actin, cytoplasmic 1 isoform X1 [K05692]
* 130197323: actin, cytoplasmic 2-like [K05692]
* 130203653: vinculin [K05700]
* 130207611: vinculin-like isoform X1 [K05700]
* fn1b (130192235): fibronectin 1b isoform X1 [K05717]
* 130202043: fibronectin-like isoform X1 [K05717]
* 130198201: integrin beta-1-like [K05719]
* itgb1a (130206209): integrin beta-1a isoform X1 [K05719]
* myl1 (130200860): myosin light chain 1, skeletal muscle isoform [K05738]
* 130209311: protein diaphanous homolog 1 [K05740]
* diaph2 (130210227): protein diaphanous homolog 2 isoform X1 [K05741]
* 130192398: protein diaphanous homolog 3-like [K05745]
* tnnc1a (130199055): troponin C type 1a (slow) [K05865]
* sptan1 (130205626): spectrin alpha chain, non-erythrocytic 1 [K06114]
* 130191239: spectrin beta chain, non-erythrocytic 1-like [K06115]
* sptbn5 (130201680): spectrin beta chain, non-erythrocytic 5 [K06115]
* sptbn1 (130207227): spectrin beta chain, non-erythrocytic 1 isoform X1 [K06115]
* 130211207: spectrin beta chain, non-erythrocytic 4-like isoform X1 [K06115]
* sptbn4a (130211754): spectrin beta chain, non-erythrocytic 4 [K06115]
* 130188200: collagen type I alpha [K06236]
* col1a2 (130197371): collagen alpha-2(I) chain [K06236]
* col1a1b (130203252): collagen, type I, alpha 1b [K06236]
* 130197983: collagen alpha-5(IV) chain-like [K06237]
* 130198426: collagen alpha-4(IV) chain-like [K06237]
* col4a2 (130209511): collagen alpha-2(IV) chain isoform X1 [K06237]
* col4a1 (130209526): LOW QUALITY PROTEIN: collagen alpha-1(IV) chain [K06237]
* col4a6 (130211516): collagen alpha-6(IV) chain isoform X1 [K06237]
* col4a5 (130211773): collagen alpha-5(IV) chain [K06237]
* col6a2 (130197846): collagen alpha-2(VI) chain isoform X1 [K06238]
* col6a1 (130197919): collagen alpha-1(VI) chain [K06238]
* col6a3 (130199344): LOW QUALITY PROTEIN: collagen alpha-3(VI) chain [K06238]
* 130201630: collagen alpha-3(VI) chain [K06238]
* 130203988: collagen alpha-2(VI) chain-like isoform X1 [K06238]
* col6a4a (130213082): collagen alpha-6(VI) chain [K06238]
* agrn (130198902): agrin isoform X1 [K06254]
* hspg2 (130200196): basement membrane-specific heparan sulfate proteoglycan core protein isoform X1 [K06255]
* dag1 (130199226): dystroglycan [K06265]
* tln2a (130192325): talin-2a [K06271]
* 130194877: talin-2-like isoform X1 [K06271]
* tln1 (130204896): talin-1 isoform X1 [K06271]
* zyx (130213443): zyxin [K06273]
* itga1 (130205086): integrin alpha-1 [K06480]
* itga2.2 (130197274): integrin alpha-2 isoform X1 [K06481]
* itga3b (130203967): integrin alpha-3b [K06482]
* itga4 (130200559): integrin alpha-4 isoform X1 [K06483]
* itga5 (130198925): integrin alpha-5 [K06484]
* 130207934: integrin alpha-5-like [K06484]
* itga6b (130197849): integrin alpha-6b isoform X1 [K06485]
* itga6a (130206261): integrin alpha-6 isoform X1 [K06485]
* 130209818: integrin alpha-6-like isoform X1 [K06485]
* itgav (130203063): integrin alpha-V [K06487]
* itgb3a (130189015): integrin beta-3a [K06493]
* 130203935: integrin beta-3-like [K06493]
* itgb4 (130203721): integrin beta-4 isoform X1 [K06525]
* itga7 (130208386): LOW QUALITY PROTEIN: integrin alpha-7 [K06583]
* itga8 (130213117): integrin alpha-8 isoform X1 [K06584]
* itga9 (130206935): integrin alpha-9 [K06585]
* itga10 (130213058): integrin alpha-10 [K06586]
* itga11a (130192562): integrin alpha-11a [K06587]
* itga11b (130195294): integrin alpha-11 [K06587]
* itgb5 (130203941): integrin beta-5 [K06588]
* itgb6 (130192985): LOW QUALITY PROTEIN: integrin beta-6 [K06589]
* itgb8 (130192855): integrin beta-8 [K06591]
* 130191024: nidogen (entactin) [K06826]
* nid2a (130204502): nidogen (entactin) [K06826]
* nid1a (130207251): nidogen (entactin) [K06826]
* dsg2.1 (130194276): desmoglein 2 [K07597]
* dsg2l (130198308): desmoglein 2 [K07597]
* dsc2l (130198441): desmocollin 2 [K07601]
* 130198532: vimentin A2-like [K07606]
* 130208782: vimentin-like [K07606]
* vimr2 (130209614): desmin [K07606]
* desma (130207899): desmin a isoform X1 [K07610]
* lmnb2 (130193737): lamin-B2 [K07611]
* lmnb1 (130205647): lamin-B1 [K07611]
* bgnb (130199369): biglycan [K08118]
* col9a1a (130189534): collagen, type IX, alpha 1a [K08131]
* col9a2 (130195330): collagen alpha-2(IX) chain [K08131]
* 130198242: collagen type IX alpha [K08131]
* col9a3 (130199288): collagen alpha-3(IX) chain isoform X1 [K08131]
* col9a1b (130206846): collagen, type IX, alpha 1b isoform X1 [K08131]
* capn3a (130201752): calpain-3 isoform X1 [K08573; EC 3.4.22.54]
* capn3b (130202117): calpain-3b isoform X1 [K08573; EC 3.4.22.54]
* ank2b (130211753): ankyrin-2b isoform X1 [K09255]
* 130203540: ankyrin-3-like isoform X1 [K09259]
* 130207396: ankyrin-3-like isoform X1 [K09259]
* tpm3 (130197075): tropomyosin alpha-3 chain isoform X1 [K09290]
* 130213091: tropomyosin alpha-4 chain-like isoform X1 [K09290]
* csrp3 (130193141): cysteine and glycine-rich protein 3 [K09377]
* csrp1a (130199385): cysteine and glycine-rich protein 1a [K09377]
* csrp2 (130200697): cysteine and glycine-rich protein 2 [K09377]
* 130208022: cysteine and glycine-rich protein 1-like [K09377]
* 130189278: junction plakoglobin-like [K10056]
* jupa (130190067): junction plakoglobin a isoform X1 [K10056]
* myl2b (130196123): myosin, light chain 2b, regulatory, cardiac, slow isoform X1 [K10351]
* 130188120: myosin-9-like isoform X1 [K10352]
* 130188894: myosin-10-like [K10352]
* 130189504: myosin-9-like [K10352]
* 130189518: myosin-10 isoform X1 [K10352]
* 130189643: myosin-11-like isoform X1 [K10352]
* 130194638: F-actin-capping protein subunit alpha-2 isoform X1 [K10364]
* 130199213: F-actin-capping protein subunit alpha-1-like [K10364]
* capza1a (130208272): F-actin-capping protein subunit alpha-1a [K10364]
* capzb (130208149): F-actin-capping protein subunit beta isoform X1 [K10365]
* 130204709: LOW QUALITY PROTEIN: dystrophin-like [K10366]
* tmod1 (130190364): tropomodulin-1 isoform X1 [K10370]
* tmod2 (130192272): tropomodulin-2 isoform X1 [K10370]
* tmod4 (130212981): tropomodulin-4 [K10370]
* 130194853: troponin I, slow skeletal muscle-like isoform X1 [K10371]
* 130194855: troponin I, slow skeletal muscle-like [K10371]
* tnni1c (130194994): troponin I, skeletal, slow c [K10371]
* tnni1a (130199388): troponin I, slow skeletal muscle [K10371]
* 130200808: troponin I, slow skeletal muscle-like [K10371]
* 130208023: troponin I, slow skeletal muscle-like isoform X1 [K10371]
* 130189153: troponin T, slow skeletal muscle-like [K10372]
* 130203928: troponin T, slow skeletal muscle-like [K10372]
* 130192318: tropomyosin alpha-1 chain-like isoform X1 [K10373]
* tpm1 (130194868): tropomyosin alpha-1 chain isoform X1 [K10373]
* tpm2 (130205097): tropomyosin beta chain isoform X1 [K10374]
* 130193746: tropomyosin alpha-1 chain isoform X1 [K10375]
* 130198508: tropomyosin alpha-1 chain-like isoform X1 [K10375]
* dspa (130197950): desmoplakin-A isoform X1 [K10381]
* plecb (130213061): plectin isoform X1 [K10388]
* trim54 (130202578): tripartite motif-containing protein 54 [K10653]
* 130190923: E3 ubiquitin-protein ligase TRIM63-like isoform X1 [K10654]
* 130199164: tripartite motif-containing protein 54-like isoform X1 [K10654]
* trim55b (130206545): tripartite motif-containing protein 55b [K10654]
* 130204517: E3 ubiquitin-protein ligase TRIM63-like [K10655; EC 2.3.2.27]
* trim63b (130206027): E3 ubiquitin-protein ligase TRIM63 [K10655; EC 2.3.2.27]
* 130199871: troponin C, skeletal muscle [K12042]
* tnnc2.2 (130199872): troponin C, skeletal muscle [K12042]
* 130193054: troponin I, fast skeletal muscle-like isoform X1 [K12043]
* 130195283: troponin I, fast skeletal muscle-like [K12043]
* 130195284: troponin I, fast skeletal muscle-like [K12043]
* 130195285: troponin I, fast skeletal muscle-like [K12043]
* 130195286: troponin I, fast skeletal muscle-like [K12043]
* 130195287: troponin I, fast skeletal muscle-like [K12043]
* 130195293: troponin I, fast skeletal muscle-like [K12043]
* tnnt2d (130194724): troponin T2d, cardiac isoform X1 [K12045]
* tnnt2a (130199383): troponin T type 2a (cardiac) [K12045]
* tnnt2e (130200464): troponin T2e, cardiac [K12045]
* tnnt2c (130200597): troponin T2c, cardiac isoform X1 [K12045]
* 130208025: troponin T, cardiac muscle isoforms-like [K12045]
* tnnt3b (130193046): troponin T type 3b (skeletal, fast) isoform X1 [K12046]
* tnnt3a (130195276): troponin T type 3a (skeletal, fast) isoform X1 [K12046]
* acta1a (130189559): actin alpha 1, skeletal muscle a [K12314]
* acta1b (130192388): actin alpha 1, skeletal muscle b [K12314]
* 130201297: actin, alpha skeletal muscle-like [K12314]
* 130202024: actin, alpha cardiac muscle-like [K12314]
* actc1a (130202279): actin, alpha cardiac muscle 1a [K12314]
* mybpc1 (130200665): myosin-binding protein C, slow-type isoform X1 [K12557]
* mybpc2a (130188515): myosin binding protein Ca [K12558]
* mybpc2b (130203420): myosin binding protein Cb isoform X1 [K12558]
* sgcd (130212758): delta-sarcoglycan [K12563]
* sgcg (130211363): gamma-sarcoglycan [K12564]
* sgca (130203253): alpha-sarcoglycan [K12565]
* sgcb (130193900): beta-sarcoglycan [K12566]
* 130205281: LOW QUALITY PROTEIN: titin-like [K12567; EC 2.7.11.1]
* 130205291: titin-like isoform X1 [K12567; EC 2.7.11.1]
* mybpc3 (130192519): myosin-binding protein C, cardiac-type [K12568]
* emd (130199171): emerin [K12569]
* lmnl3 (130192544): lamin L3 isoform X1 [K12641]
* 130195070: lamin-A-like isoform X1 [K12641]
* 130212864: lamin-A-like isoform X1 [K12641]
* pkp2 (130200548): plakophilin 2 [K12642]
* 130205249: myosin light chain 4-like [K12750]
* myl7 (130196379): myosin regulatory light chain 2, atrial isoform [K12754]
* myl9b (130208232): myosin regulatory light polypeptide 9b [K12755]
* mylpfa (130188310): myosin regulatory light chain 2, skeletal muscle [K12758]
* mylpfb (130204088): myosin regulatory light chain 2, skeletal muscle [K12758]
* 130211334: elastin [K14211]
* 130191793: four and a half LIM domains protein 1 [K14365]
* fhl1a (130209938): four and a half LIM domains protein 1 [K14365]
* fhl2a (130208802): four and a half LIM domains protein 2 [K14380]
* sdc3 (130195398): syndecan 3 [K16337]
* 130202658: syndecan 4 [K16338]
* sdc4 (130208242): syndecan-4 isoform X1 [K16338]
* 130201662: thrombospondin-1-like [K16857]
* thbs1b (130202755): thrombospondin-1 [K16857]
* fbln1 (130195585): fibulin-1 [K17307]
* 130199042: fibulin-2-like isoform X1 [K17307]
* 130200555: fibulin-1-like [K17307]
* fbln2 (130208642): fibulin-2 [K17307]
* 130197795: LOW QUALITY PROTEIN: obscurin-like [K17531; EC 2.7.11.1]
* 130197692: myosin-7-like [K17751]
* 130197693: myosin-7 [K17751]
* myh6 (130202434): myosin-6 [K17751]
* 130206565: myosin-6-like [K17751]
* neb (130207805): nebulin [K18267]
* syne1a (130202889): nesprin-1 [K19326]
* sun1b (130189058): SUN domain-containing protein 1/2 [K19347]
* sun2 (130190699): SUN domain-containing protein 1/2 [K19347]
* lbr (130202365): delta(14)-sterol reductase LBR isoform X1 [K19532; EC 1.3.1.70]
* col5a3a (130188213): collagen type V/XI/XXIV/XXVII, alpha [K19721]
* 130190098: collagen type V/XI/XXIV/XXVII, alpha [K19721]
* 130194073: collagen type V/XI/XXIV/XXVII, alpha [K19721]
* col11a2 (130196370): collagen type V/XI/XXIV/XXVII, alpha [K19721]
* col27a1b (130197109): collagen type V/XI/XXIV/XXVII, alpha [K19721]
* 130197921: collagen type V/XI/XXIV/XXVII, alpha [K19721]
* col5a2a (130201767): collagen type V/XI/XXIV/XXVII, alpha [K19721]
* 130204791: collagen type V/XI/XXIV/XXVII, alpha [K19721]
* col5a1 (130204898): collagen type V/XI/XXIV/XXVII, alpha [K19721]
* 130205365: collagen type V/XI/XXIV/XXVII, alpha [K19721]
* 130205656: collagen type V/XI/XXIV/XXVII, alpha [K19721]
* col11a1a (130206323): collagen type V/XI/XXIV/XXVII, alpha [K19721]
* ldb3b (130203457): PDZ and LIM domain protein 5/6/7 [K19867]
* pdlim5b (130205049): PDZ and LIM domain protein 5/6/7 [K19867]
* 130207054: PDZ and LIM domain protein 5/6/7 [K19867]
* pdlim7 (130209182): PDZ and LIM domain protein 5/6/7 [K19867]
* myot (130209980): myopalladin isoform X1 [K19875]
* tcap (130188950): telethonin [K19879]
* actn3b (130212114): alpha-actinin-3b [K21073]
* 130206915: ankyrin repeat domain-containing protein 1-like [K21433]
* ankrd2 (130207212): ankyrin repeat domain-containing protein 2 [K21434]
* syne3 (130201119): nesprin-3 [K21761]
* mypn (130207537): myopalladin [K22028]
* lmod2a (130194921): LOW QUALITY PROTEIN: leiomodin-2a [K22030]
* lmod3 (130199658): leiomodin-3 isoform X1 [K22030]
* lmod2b (130200304): leiomodin-2 [K22030]
* lmod1b (130207767): leiomodin-1 [K22030]
* sspn (130195644): sarcospan [K22194]
* pdlim4 (130189696): PDZ and LIM domain protein 1/2/3/4 [K23353]
* 130190713: PDZ and LIM domain protein 1/2/3/4 [K23353]
* pdlim2 (130197246): PDZ and LIM domain protein 1/2/3/4 [K23353]
* pdlim1 (130207294): PDZ and LIM domain protein 1/2/3/4 [K23353]
* sptbn2 (130213000): spectrin family protein isoform X1 [K23932]
* fmnl1a (130189143): formin-like protein 1 isoform X1 [K23957]
* fmnl2a (130199447): formin-like protein 2 isoform X1 [K23957]
* fmnl3 (130199924): formin-like protein 3 isoform X1 [K23957]
* fmnl1b (130203898): formin-like protein 1 [K23957]
* 130204225: formin-like protein 2 isoform X1 [K23957]
* 130201327: inverted formin-2-like [K23958]
* snta1 (130208491): alpha-syntrophin [K24063]
* sntb2 (130194758): beta-syntrophin [K24064]
* sntb1 (130212736): beta-syntrophin [K24064]
* 130212010: synaptopodin-2 [K24066]
* 130188820: myosin heavy chain, fast skeletal muscle-like [K24220]
* 130194735: myosin heavy chain, fast skeletal muscle-like [K24220]
* 130194736: myosin heavy chain, fast skeletal muscle-like [K24220]
* 130200152: myosin-7B-like isoform X1 [K24220]
* 130207812: myosin heavy chain, fast skeletal muscle [K24220]
* 130207813: myosin heavy chain, fast skeletal muscle-like [K24220]
* myh7ba (130208988): myosin, heavy chain 7B, cardiac muscle, beta a [K24220]
* fhl3b (130192524): four and a half LIM domains protein 3 [K24414]
* fhl3a (130213065): four and a half LIM domains protein 3 [K24414]
* nrap (130203933): nebulin-related-anchoring protein [K24421]
* mybpha (130199363): myosin-binding protein H [K24494]
* mybphb (130208933): myosin-binding protein H [K24494]
* myom2a (130189735): myomesin [K24495]
* myom2b (130192753): myomesin [K24495]
* myom1a (130198627): myomesin [K24495]
* myom1b (130205920): myomesin [K24495]
* myom3 (130212554): myomesin [K24495]
* 130205929: nebulin-like [K25865]
* 130190370: myozenin-2-like [K26050]
* 130190739: myozenin-2-like isoform X1 [K26050]
* myoz1b (130203458): myozenin-1b isoform X1 [K26050]
* myoz1a (130207654): myozenin-1a [K26050]
* 130210001: myozenin-2-like [K26050]
* myoz2a (130212027): myozenin-2a [K26050]
* dtna (130197606): dystrobrevin alpha [K26998]
* sgce (130197355): epsilon-sarcoglycan [K27061]
* 130190455: zeta-sarcoglycan [K27062]
* 130211647: zeta-sarcoglycan-like isoform X1 [K27062]
* xirp1 (130198109): xin actin-binding repeat-containing protein [K27381]
* xirp2a (130204290): xin actin-binding repeat-containing protein [K27381]
* xirp2b (130208757): xin actin-binding repeat-containing protein [K27381]
* ckmb (130211070): creatine kinase, muscle b [K27382; EC 2.7.3.2]
* ckma (130212689): creatine kinase, muscle a [K27382; EC 2.7.3.2]
* 130195129: filamin-C-like isoform X1 [K27393]
* 130200855: LOW QUALITY PROTEIN: filamin-C-like [K27393]
* 130208135: transmembrane protein 43 [K27488]
